Organism: Carpinus fangiana
Source: MapMan bin assignment (PLAZA 5.0)

Subcomplex (6):
Cfa003056, Cfa010950, Cfa016051, Cfa018088, Cfa024658, Cfa026677

MRNA adaptor activities (4):
Cfa001506, Cfa011998, Cfa011463, Cfa007813

Helicase (1):
Cfa027139

UAP56-associated mRNA factor (1):
Cfa017474

Regulatory mRNA factor (3):
Cfa000433, Cfa011695, Cfa020556

Regulatory mRNA factor (2):
Cfa003349, Cfa021253

MapMan bin: RNA processing > messenger ribonucleoparticle (mRNP) export > TREX/THO mRNP trafficking complex
Identifier: 16.10.1
Parent bin: RNA processing > messenger ribonucleoparticle (mRNP) export
Child terms with annotated genes: RNA processing > messenger ribonucleoparticle (mRNP) export > TREX/THO mRNP trafficking complex > THO subcomplex (6); RNA processing > messenger ribonucleoparticle (mRNP) export > TREX/THO mRNP trafficking complex > mRNA export adaptor activities (4); RNA processing > messenger ribonucleoparticle (mRNP) export > TREX/THO mRNP trafficking complex > helicase (UAP56) (1); RNA processing > messenger ribonucleoparticle (mRNP) export > TREX/THO mRNP trafficking complex > UAP56-associated mRNA export factor (MOS11) (1); RNA processing > messenger ribonucleoparticle (mRNP) export > TREX/THO mRNP trafficking complex > regulatory mRNA export factor (SDE5) (3); RNA processing > messenger ribonucleoparticle (mRNP) export > TREX/THO mRNP trafficking complex > regulatory mRNA export factor (ZC11A) (2)
